DNA damage response > nucleotide excision repair (NER) > global genome nucleotide excision repair (GG-NER) > UV-damaged DNA-binding protein (UV-DDB) heterodimer
Elaeis guineensis, MapMan bin assignment (PLAZA 5.0)

Identifier: 14.6.1.3
Parent bin: DNA damage response > nucleotide excision repair (NER) > global genome nucleotide excision repair (GG-NER)
Child terms with annotated genes: DNA damage response > nucleotide excision repair (NER) > global genome nucleotide excision repair (GG-NER) > UV-damaged DNA-binding protein (UV-DDB) heterodimer > ubiquitination complex adapter component DDB1 (2); DNA damage response > nucleotide excision repair (NER) > global genome nucleotide excision repair (GG-NER) > UV-damaged DNA-binding protein (UV-DDB) heterodimer > component DDB2 (1)

DNA damage response > nucleotide excision repair (NER) > global genome nucleotide excision repair (GG-NER) > UV-damaged DNA-binding protein (UV-DDB) heterodimer > ubiquitination complex adapter component DDB1 (2):
p5.00_sc00315_p0007 p5.00_sc00010_p0050

DNA damage response > nucleotide excision repair (NER) > global genome nucleotide excision repair (GG-NER) > UV-damaged DNA-binding protein (UV-DDB) heterodimer > component DDB2 (1):
- p5.00_sc00084_p0010
